Organism: Galdieria sulphuraria
Source: MapMan bin assignment (Mercator4 X4, Ensembl Plants 39)

Genes assigned to this bin (2):
- Gasu_51820 (50S ribosomal protein L4)
- Gasu_63710 (50S ribosomal protein L4 (mitochondrial))

MapMan bin: Protein biosynthesis > organelle translation machineries > mitochondrial ribosome > large subunit proteome > mtRPL4 component
Identifier: 17.6.1.1.5
Parent bin: Protein biosynthesis > organelle translation machineries > mitochondrial ribosome > large subunit proteome
